Organism: Thiomonas delicata. Proteins placed by automatic annotation (unreviewed entries).

Sub-pathway: CO(2) and formate from oxalate
Step 1 of 2: formyl-CoA transferase (EC 2.8.3.16). Genes: frc (THIARS_60626, A0A238D3P7)
  formyl-CoA + oxalate = oxalyl-CoA + formate [RHEA:16545]

Pathway: oxalate degradation (metabolic intermediate degradation) in Thiomonas delicata.
